Protein sumoylation in Naegleria fowleri

Class: Protein modification. Proteins placed by automatic annotation (unreviewed entries).

Other members. Genes: FDP41_004099 (A0A6A5BRK0), FDP41_003033 (A0A6A5BTN9)
